1206720.4 (emmamglass/ProbioticsAndWomensHealth): Naphthalene degradation
Organism: Nocardia aobensis NBRC 100429
5 reactions and 23 genes.
The model file names no subsystems; reactions are grouped by the subsystem or pathway that their identifiers have in BiGG, VMH, KEGG or MetaCyc, so a group may be only a fragment of its pathway.
Identifiers like rhi:NGR_c25690 are KEGG genes, often of other species, which seem to stand in for this genome's matching genes.

reaction | equation | compartment | EC | gene rule | PMID
Alcohol:Nad+ Oxidoreductase | (2-Naphthyl)methanol + NAD ⇌ 2-Naphthaldehyde + NADH + H+ | cytosol | 1.1.1.1 | rhi:NGR_c25690 or fri:FraEuI1c_4356 or pasa:BAOM_3704 or nfa:NFA_38820 or nno:NONO_c61490 or nno:NONO_c20190 or gta:BCM27_12880 or nno:NONO_c31650 or dsy:DSY3044 or lil:LA_3354 or lpl:lp_0082 or hee:hmeg3_11490 or aswu:HUW51_13725 or bpe:BP0777 or ret:RHE_CH00460 or atu:Atu1595 or esi:Exig_1536 or msm:MSMEG_6616 or svt:SVTN_37385 | -
1-Hydroxymethylnaphthalene:Nad+ Oxidoreductase | 1-Naphthalenemethanol + NAD ⇌ 1-Naphthaldehyde + NADH + H+ | cytosol | 1.1.1.1 | rhi:NGR_c25690 or fri:FraEuI1c_4356 or pasa:BAOM_3704 or nfa:NFA_38820 or nno:NONO_c61490 or nno:NONO_c20190 or gta:BCM27_12880 or nno:NONO_c31650 or dsy:DSY3044 or lil:LA_3354 or lpl:lp_0082 or hee:hmeg3_11490 or aswu:HUW51_13725 or bpe:BP0777 or ret:RHE_CH00460 or atu:Atu1595 or esi:Exig_1536 or msm:MSMEG_6616 or svt:SVTN_37385 | -
Salicylate,Nadh:Oxygen Oxidoreductase (1-Hydroxylating,Decarboxylating) | m-Cresotic acid + NADH + O2 + 2 H+ → 4-Methylcatechol + H2O + NAD + CO2 | cytosol | 1.14.13.1 | pig:EGT29_00785 or aca:ACP_1941 or sci:B446_23775 or nno:NONO_c26380 | -
Salicylate,Nadh:Oxygen Oxidoreductase (1-Hydroxylating,Decarboxylating) | 3-Methylsalicylate + NADH + O2 + 2 H+ → 3-Methylcatechol + H2O + NAD + CO2 | cytosol | 1.14.13.1 | pig:EGT29_00785 or aca:ACP_1941 or sci:B446_23775 or nno:NONO_c26380 | -
Salicylate,Nadh:Oxygen Oxidoreductase (1-Hydroxylating,Decarboxylating) | 4-Hydroxymethylsalicylate + NADH + O2 + 2 H+ → 4-Hydroxymethylcatechol + H2O + NAD + CO2 | cytosol | 1.14.13.1 | pig:EGT29_00785 or aca:ACP_1941 or sci:B446_23775 or nno:NONO_c26380 | -